Pathway: Riboflavin metabolism - Haemophilus seminalis
KEGG pathway hsem00740
Organism: Haemophilus seminalis (Prokaryotes > Bacteria > other Gammaproteobacteria > Haemophilus)
Derived from the reference map by orthology, which does not show that the pathway is active here.
Class: Metabolism > Metabolism of cofactors and vitamins

## Riboflavin biosynthesis, plants and bacteria, GTP => riboflavin/FMN/FAD (module M00125, partly present)
1. GTP => 2,5-Diamino-6-(5-phospho-D-ribosylamino)pyrimidin-4(3H)-one. GTP + 4 H2O <=> Formate + 2,5-Diamino-6-(5-phospho-D-ribosylamino)pyrimidin-4(3H)-one + 2 Orthophosphate (R00425, EC 3.5.4.25). Catalysed by GTP cyclohydrolase II: ribA (L3077_05025).
2. 2,5-Diamino-6-(5-phospho-D-ribosylamino)pyrimidin-4(3H)-one => 5-Amino-6-(5'-phosphoribosylamino)uracil. 2,5-Diamino-6-(5-phospho-D-ribosylamino)pyrimidin-4(3H)-one + H2O <=> 5-Amino-6-(5'-phosphoribosylamino)uracil + Ammonia (R03459, EC 3.5.4.26). Catalysed by diaminohydroxyphosphoribosylaminopyrimidine deaminase / 5-amino-6-(5-phosphoribosylamino)uracil reductase: ribD (L3077_00950).
3. 5-Amino-6-(5'-phosphoribosylamino)uracil => 5-Amino-6-(5'-phospho-D-ribitylamino)uracil. 5-Amino-6-(5'-phospho-D-ribitylamino)uracil + NADP+ <=> 5-Amino-6-(5'-phosphoribosylamino)uracil + NADPH + H+ (R03458, EC 1.1.1.193). Catalysed by diaminohydroxyphosphoribosylaminopyrimidine deaminase / 5-amino-6-(5-phosphoribosylamino)uracil reductase: ribD.
4. 5-Amino-6-(5'-phospho-D-ribitylamino)uracil => 5-Amino-6-(1-D-ribitylamino)uracil. Reaction R07280. No gene is listed for this step.
5. New starting compound: D-Ribulose 5-phosphate => L-3,4-Dihydroxybutan-2-one 4-phosphate. D-Ribulose 5-phosphate <=> L-3,4-Dihydroxybutan-2-one 4-phosphate + Formate (R07281, EC 4.1.99.12). Catalysed by 3,4-dihydroxy 2-butanone 4-phosphate synthase: ribB (L3077_00645).
6. 5-Amino-6-(1-D-ribitylamino)uracil + L-3,4-Dihydroxybutan-2-one 4-phosphate => 6,7-Dimethyl-8-(D-ribityl)lumazine. 5-Amino-6-(1-D-ribitylamino)uracil + L-3,4-Dihydroxybutan-2-one 4-phosphate <=> 6,7-Dimethyl-8-(D-ribityl)lumazine + 2 H2O + Orthophosphate (R04457, EC 2.5.1.78). Catalysed by 6,7-dimethyl-8-ribityllumazine synthase: ribE (L3077_06015).
7. 6,7-Dimethyl-8-(D-ribityl)lumazine => Riboflavin. 2 6,7-Dimethyl-8-(D-ribityl)lumazine <=> Riboflavin + 5-Amino-6-(1-D-ribitylamino)uracil (R00066, EC 2.5.1.9). Catalysed by riboflavin synthase: ribE (L3077_05610).
8. Riboflavin => FMN. ATP + Riboflavin <=> ADP + FMN (R00549, EC 2.7.1.26). Catalysed by riboflavin kinase / FMN adenylyltransferase: ribF (L3077_03115).
9. FMN => FAD. ATP + FMN <=> Diphosphate + FAD (R00161, EC 2.7.7.2). Catalysed by riboflavin kinase / FMN adenylyltransferase: ribF.

## Further reactions
- FMN => Riboflavin. FMN + H2O <=> Riboflavin + Orthophosphate (R00548, EC 3.1.3.2). Catalysed by acid phosphatase (class B): aphA (L3077_02725).
- Dimethylallyl diphosphate => Dimethylallyl phosphate. Dimethylallyl diphosphate + H2O <=> Dimethylallyl phosphate + Orthophosphate (R12896, EC 3.6.1.-). Catalysed by ADP-ribose diphosphatase: nudF (L3077_04420).
